Path2Models BMID000000141475: Sulfur metabolism
Organism: Rhizobium leguminosarum bv. viciae (strain 3841)
13 reactions and 11 genes.
The model assigns no subsystems; reactions are grouped by the KEGG pathway of their KEGG reaction, so a group may be only a fragment of its pathway. Arrows are two-way because the pipeline did not curate directions.

1. O3-acetyl-L-serine:hydrogen-sulfide 2-amino-2-carboxyethyltransferase (MNXR30965_i), EC 2.5.1.47, 2.5.1.49, 2.5.1.65, 4.2.99.8
   acetate + L-cysteine zwitterion <-> O-acetyl-L-serine zwitterion + hydrogen sulfide  (intracellular)
   Genes: cysK or RL_RS10270

2. acetyl-CoA:L-serine O-acetyltransferase (MNXR4808_i), EC 2.3.1.30
   CoA + O-acetyl-L-serine zwitterion <-> acetyl-CoA(4-) + L-serine  (intracellular)
   Genes: cysE or cysE

3. O4-succinyl-L-homoserine:hydrogen sulfide S-(3-amino-3-carboxypropyl)transferase (MNXR32404_i), EC 2.5.1.-, 2.5.1.48, 4.2.99.9
   O-succinyl-L-homoserinate(1-) + hydrogen sulfide <-> homocysteine zwitterion + succinate(2-)  (intracellular)
   Genes: RL_RS02910

4. hydrogen-sulfide:NADP+ oxidoreductase (MNXR32737_i), EC 1.8.1.2, 1.8.2.2
   3 H2O + 3 NADP(+) + hydrogen sulfide <-> 3 H(+) + 3 NADPH + HSO(3)(-)  (intracellular)
   Genes: RL_RS11765 or RL_RS11845

5. adenosine 3',5'-bisphosphate,sulfite:oxidized-thioredoxin oxidoreductase (3'-phosphoadenosine-5'-phosphosulfate -forming) (MNXR4102_i), EC 1.8.4.8
   H(+) + thioredoxin disulfide + adenosine 3',5'-bisphosphate + HSO(3)(-) <-> thioredoxin + 3'-phosphoadenosine-5'-phosphosulfate  (intracellular)
   Genes: RL_RS06585

6. 3'-Phospho-5'-adenylyl sulfate 3'-phosphohydrolase (MNXR966_i), EC 3.1.3.7
   H2O + 3'-phosphoadenosine-5'-phosphosulfate <-> adenosine 5'-phosphosulfate + phosphate  (intracellular)
   Genes: cysQ

7. ATP:sulfate adenylyltransferase (MNXR4764_i), EC 2.7.7.4
   H(+) + ATP + sulfate <-> diphosphate(3-) + adenosine 5'-phosphosulfate  (intracellular)
   Genes: cysN or cysD

8. ATP:adenylylsulfate 3'-phosphotransferase (MNXR513_i), EC 2.7.1.25
   H(+) + 3'-phosphoadenosine-5'-phosphosulfate + ADP <-> adenosine 5'-phosphosulfate + ATP  (intracellular)
   Genes: cysQ

9. ADP:sulfate adenylyltransferase (MNXR4859_i), EC 2.7.7.5
   H(+) + sulfate + ADP <-> adenosine 5'-phosphosulfate + phosphate  (intracellular)
   Genes: cysN or cysD

10. Adenylylsulfate sulfohydrolase (MNXR5457_i), EC 3.6.2.1
   H2O + adenosine 5'-phosphosulfate <-> 2 H(+) + AMP + sulfate  (intracellular)
   Genes: cysN or cysD

11. Hydrogen-sulfide:ferredoxin oxidoreductase (MNXR56739_i), EC 1.8.7.1
   8 H(+) + 3 reduced ferredoxin + HSO(3)(-) <-> 3 oxidized ferredoxin + 3 H2O + hydrogen sulfide  (intracellular)
   Genes: RL_RS11765 or RL_RS11845

12. hydrogen-sulfide:acceptor oxidoreductase (MNXR56720_i), EC 1.8.99.1
   3 H2O + hydrogen sulfide + an oxidized electron acceptor <-> 6 H(+) + AH2 + HSO(3)(-)  (intracellular)
   Genes: RL_RS11765 or RL_RS11845

13. Succinyl-CoA:L-homoserine O-succinyltransferase (MNXR3051_i), EC 2.3.1.46
   CoA + O-succinyl-L-homoserinate(1-) <-> L-homoserine zwitterion + succinyl-CoA(5-)  (intracellular)
   Genes: metA